One subsystem of EMBL GEMs Crinalium epipsammum PCC 9333, a genome-scale metabolic model of Crinalium epipsammum PCC 9333: 117 reactions and 95 genes.
The model file names no subsystems; reactions are grouped by the subsystem or pathway that their identifiers have in BiGG, VMH, KEGG or MetaCyc, so a group may be only a fragment of its pathway.

- Chorismate + L-Glutamine => 4-amino-4-deoxychorismate + L-Glutamate in the cytosol. 4-amino-4-deoxychorismate synthase (EC 2.6.1.85), no gene assigned.
- 4-amino-4-deoxychorismate => 4-Aminobenzoate + H+ + Pyruvate in the cytosol. 4-aminobenzoate synthase (EC 4.1.3.38), encoded by WP_015203489.1 or WP_015204205.1.
- Glyceraldehyde 3-phosphate + H+ + Pyruvate => CO2 + 1-deoxy-D-xylulose 5-phosphate in the cytosol. 1-deoxy-D-xylulose 5-phosphate synthase (EC 2.2.1.7), encoded by WP_015201374.1.
- 1-deoxy-D-xylulose 5-phosphate + H+ + NADPH => 2-C-methyl-D-erythritol 4-phosphate + NADP+ in the cytosol. 1-deoxy-D-xylulose reductoisomerase (EC 1.1.1.267), encoded by WP_015203328.1.
- 2-C-methyl-D-erythritol 4-phosphate + CTP + H+ => 4-(cytidine 5'-diphospho)-2-C-methyl-D-erythritol + Diphosphate in the cytosol. 2-C-methyl-D-erythritol 4-phosphate cytidylyltransferase (EC 2.7.7.60), encoded by WP_015201852.1.
- 4-(cytidine 5'-diphospho)-2-C-methyl-D-erythritol + ATP => 2-phospho-4-(cytidine 5'-diphospho)-2-C-methyl-D-erythritol + ADP + H+ in the cytosol. 4-(cytidine 5'-diphospho)-2-C-methyl-D-erythritol kinase (EC 2.7.1.148), encoded by WP_015202237.1.
- 2-phospho-4-(cytidine 5'-diphospho)-2-C-methyl-D-erythritol => 2-C-methyl-D-erythritol 2,4-cyclodiphosphate + CMP in the cytosol. 2-C-methyl-D-erythritol 2,4-cyclodiphosphate synthase (EC 4.6.1.12), encoded by WP_015203378.1.
- 1-deoxy-D-xylulose 5-phosphate + NAD+ + O-Phospho-4-hydroxy-L-threonine => CO2 + H+ + 2 H2O + NADH + Pyridoxine 5'-phosphate + Phosphate in the cytosol. Pyridoxine 5'-phosphate synthase, encoded by WP_015203687.1.
- O2 + Pyridoxine 5'-phosphate => Hydrogen peroxide + Pyridoxal 5'-phosphate in the cytosol. Pyridoxine 5'-phosphate oxidase (EC 1.4.3.5), encoded by WP_015203805.1 or WP_015204544.1 or WP_015205393.1.
- D-Alanine + Pyridoxal 5'-phosphate => Pyridoxamine 5'-phosphate + Pyruvate in the cytosol. D-alanine transaminase, no gene assigned.
- H2O + O2 + Pyridoxamine 5'-phosphate => Hydrogen peroxide + Ammonium + Pyridoxal 5'-phosphate in the cytosol. Pyridoxamine 5'-phosphate oxidase (EC 1.4.3.5), encoded by WP_015203805.1 or WP_015204544.1 or WP_015205393.1.
- ATP + L-Cysteine + 1-deoxy-D-xylulose 5-phosphate + L-Tyrosine => 4-Methyl-5-(2-phosphoethyl)-thiazole + L-Alanine + AMP + CO2 + H+ + H2O + Diphosphate + 4-Hydroxy-benzyl alcohol in the cytosol. Thiazole phosphate synthesis, encoded by WP_015202009.1 or WP_015204041.1.
- 2-Methyl-4-amino-5-hydroxymethylpyrimidine diphosphate + 4-Methyl-5-(2-phosphoethyl)-thiazole + H+ => Diphosphate + Thiamin monophosphate in the cytosol. Thiamine-phosphate diphosphorylase (EC 2.5.1.3), encoded by WP_015201235.1 or WP_015204042.1.
- ATP + Thiamin monophosphate => ADP + Thiamine diphosphate in the cytosol. Thiamine-phosphate kinase (EC 2.7.4.16), encoded by WP_015203319.1.
- 2-Oxoglutarate + H+ + Thiamine diphosphate => CO2 + Succinate semialdehyde-thiamin diphosphate anion in the cytosol. 2-oxoglutarate decarboxylase (EC 4.1.1.71), encoded by WP_071881157.1.
- Isochorismate + Succinate semialdehyde-thiamin diphosphate anion => 2-Succinyl-6-hydroxy-2,4-cyclohexadiene-1-carboxylate + Pyruvate + Thiamine diphosphate in the cytosol. 2-succinyl-6-hydroxy-2,4-cyclohexadiene 1-carboxylate synthase, encoded by WP_071881157.1.
- 2-Succinyl-6-hydroxy-2,4-cyclohexadiene-1-carboxylate => H2O + O-Succinylbenzoate in the cytosol. O-succinylbenzoate-CoA synthase (EC 4.2.1.113), encoded by WP_015204778.1.
- ATP + CoA + O-Succinylbenzoate => AMP + Diphosphate + O-Succinylbenzoyl-CoA in the cytosol. O-succinylbenzoate-CoA ligase (EC 6.2.1.26), encoded by WP_015204779.1.
- O-Succinylbenzoyl-CoA => CoA + 1,4-Dihydroxy-2-naphthoate in the cytosol. Naphthoate synthase (EC 4.1.3.36), encoded by WP_015204770.1.
- 1,4-Dihydroxy-2-naphthoate + H+ + All-trans-Octaprenyl diphosphate => 2-Demethylmenaquinol 8 + CO2 + Diphosphate in the cytosol. 1,4-dihydroxy-2-naphthoate octaprenyltransferase (EC 2.5.1.74), no gene assigned.
- ATP + Dihydropteroate + L-Glutamate => ADP + 7,8-Dihydrofolate + H+ + Phosphate in the cytosol. Dihydrofolate synthase (EC 6.3.2.17), encoded by WP_015205270.1.
- 7,8-Dihydrofolate + H+ + NADPH <=> NADP+ + 5,6,7,8-Tetrahydrofolate in the cytosol. Dihydrofolate reductase (EC 1.5.1.3), no gene assigned.
- ATP + L-Cysteine + L-Glutamate => ADP + Gamma-L-Glutamyl-L-cysteine + H+ + Phosphate in the cytosol. Gamma-glutamylcysteine synthetase (EC 6.3.2.2), encoded by WP_015201379.1.
- ATP + Gamma-L-Glutamyl-L-cysteine + Glycine => ADP + Reduced glutathione + H+ + Phosphate in the cytosol. Glutathione synthetase (EC 6.3.2.3), encoded by WP_015203540.1.
- Formaldehyde + Reduced glutathione <=> Hydroxymethylglutathione in the cytosol. Formaldehyde glutathione ligase (spontaneous) (EC 4.4.1.22), spontaneous (no gene).
- Hydroxymethylglutathione + NAD+ <=> S-Formylglutathione + H+ + NADH in the cytosol. Formaldehyde dehydrogenase (EC 1.1.1, 1.1.1.284), encoded by WP_015202604.1.
- S-Formylglutathione + H2O => Formate + Reduced glutathione + H+ in the cytosol. S-Formylglutathione hydralase (EC 3.1.2.12), encoded by WP_015203154.1.
- Oxidized glutathione + H+ + NADPH <=> 2 Reduced glutathione + NADP+ in the cytosol. Glutathione oxidoreductase (EC 1.8.1.7), encoded by WP_015205445.1.
- ATP + L-Glutamate + TRNA (Glu) => AMP + L-Glutamyl-tRNA(Glu) + Diphosphate in the cytosol. Glutamyl-tRNA synthetase (EC 6.1.1.24), encoded by WP_015204924.1.
- L-Glutamyl-tRNA(Glu) + H+ + NADPH => L-Glutamate 1-semialdehyde + NADP+ + TRNA (Glu) in the cytosol. Glutamyl-tRNA reductase (EC 1.2.1.70), encoded by WP_015203103.1.
- L-Glutamate 1-semialdehyde <=> 5-Amino-4-oxopentanoate in the cytosol. Glutamate-1-semialdehyde aminotransferase (EC 5.4.3.8), encoded by WP_015203094.1.
- 2 5-Amino-4-oxopentanoate => H+ + 2 H2O + Porphobilinogen in the cytosol. Porphobilinogen synthase (EC 4.2.1.24), encoded by WP_015203421.1.
- H2O + 4 Porphobilinogen => Hydroxymethylbilane + 4 Ammonium in the cytosol. Hydroxymethylbilane synthase (EC 4.3.1.8), encoded by WP_015203996.1.
- Hydroxymethylbilane => H2O + Uroporphyrinogen III in the cytosol. Uroporphyrinogen-III synthase (EC 4.2.1.75), encoded by WP_015202634.1.
- 2 S-Adenosyl-L-methionine + Uroporphyrinogen III => 2 S-Adenosyl-L-homocysteine + Dihydrosirohydrochlorin + H+ in the cytosol. Uroporphyrinogen methyltransferase (EC 2.1.1.107), encoded by WP_015201208.1 or WP_015205199.1.
- Dihydrosirohydrochlorin + NAD+ => H+ + NADH + Sirohydrochlorin in the cytosol. Sirohydrochlorin dehydrogenase (NAD) (EC 1.3.1.76), encoded by WP_015201208.1.
- Fe2+ + Sirohydrochlorin => 3 H+ + Siroheme in the cytosol. Sirohydrochlorin ferrochelatase (EC 4.99.1.4), encoded by WP_015201208.1.
- Dihydrosirohydrochlorin + NAD+ => H+ + NADH + Sirohydrochlorin 2 in the cytosol. SHCHD3, encoded by WP_015201208.1.
- 4 H+ + Uroporphyrinogen III => 4 CO2 + Coproporphyrinogen III in the cytosol. Uroporphyrinogen decarboxylase (uroporphyrinogen III) (EC 4.1.1.37), encoded by WP_015203509.1.
- Coproporphyrinogen III + 2 H+ + O2 => 2 CO2 + 2 H2O + Protoporphyrinogen IX in the cytosol. Coproporphyrinogen oxidase (O2 required) (EC 1.3.3.3), encoded by WP_015201973.1 or WP_015202700.1.
- 1.5 O2 + Protoporphyrinogen IX => 3 H2O + Protoporphyrin in the cytosol. Protoporphyrinogen oxidase (aerobic) (EC 1.3.3.4), encoded by WP_015203418.1.
- Fe2+ + Protoporphyrin => 2 H+ + Protoheme in the cytosol. Ferrochelatase (EC 4.99.1.1), encoded by WP_015203888.1.
- Farnesyl diphosphate + H2O + Protoheme => Heme O + Diphosphate in the cytosol. Heme O synthase (EC 2.5.1.-), encoded by WP_015204995.1.
- L-Glutamate + 2-Oxo-3-hydroxy-4-phosphobutanoate <=> 2-Oxoglutarate + O-Phospho-4-hydroxy-L-threonine in the cytosol. O-Phospho-4-hydroxy-L-threonine:2-oxoglutarate aminotransferase (EC 2.6.1.52), no gene assigned.
- 5-Amino-6-(5'-phosphoribosylamino)uracil + H+ + NADPH => 5-Amino-6-(5'-phosphoribitylamino)uracil + NADP+ in the cytosol. 5-amino-6-(5-phosphoribosylamino)uracil reductase (EC 1.1.1.193), encoded by WP_015204248.1.
- 5-Amino-6-(5'-phosphoribitylamino)uracil + H2O => 4-(1-D-Ribitylamino)-5-aminouracil + Phosphate in the cytosol. Pyrimidine phosphatase (EC 3.1.3.-), no gene assigned.
- 4-(1-D-Ribitylamino)-5-aminouracil + 3,4-dihydroxy-2-butanone 4-phosphate => 6,7-Dimethyl-8-(1-D-ribityl)lumazine + 2 H2O + Phosphate in the cytosol. Riboflavin synthase (EC 2.5.1.78), encoded by WP_015202847.1.
- 2 6,7-Dimethyl-8-(1-D-ribityl)lumazine => 4-(1-D-Ribitylamino)-5-aminouracil + Riboflavin in the cytosol. Riboflavin synthase (EC 2.5.1.9), encoded by WP_015201946.1.
- ATP + Riboflavin => ADP + FMN + H+ in the cytosol. Riboflavin kinase (EC 2.7.1.26), encoded by WP_015203543.1.
- ATP + FMN + H+ => FAD + Diphosphate in the cytosol. FMN adenylyltransferase (EC 2.7.7.2), encoded by WP_015203543.1.
- FMN + H+ + NADH => Reduced FMN + NAD+ in the cytosol. FMN reductase (EC 1.5.1.42), encoded by WP_015203478.1.
- L-Aspartate + H+ => Beta-Alanine + CO2 in the cytosol. Aspartate 1-decarboxylase (EC 4.1.1.15), encoded by WP_015203913.1.
- Beta-Alanine + ATP + (R)-Pantoate => AMP + H+ + (R)-Pantothenate + Diphosphate in the cytosol. Pantothenate synthase (EC 6.3.2.1), encoded by WP_015203960.1.
- ATP + (R)-Pantothenate => D-4'-Phosphopantothenate + ADP + H+ in the cytosol. Pantothenate kinase (EC 2.7.1.33), encoded by WP_015202984.1.
- L-Aspartate + Ubiquinone-8 => H+ + Iminoaspartate + Ubiquinol-8 in the cytosol. L-aspartate oxidase, encoded by WP_015205245.1.
- Dihydroxyacetone phosphate + Iminoaspartate => 2 H2O + Phosphate + Quinolinate in the cytosol. Quinolinate synthase (EC 2.5.1.72), encoded by WP_015202546.1.
- 2 H+ + 5-Phospho-alpha-D-ribose 1-diphosphate + Quinolinate => CO2 + Nicotinate D-ribonucleotide + Diphosphate in the cytosol. Nicotinate-nucleotide diphosphorylase (carboxylating) (EC 2.4.2.19), encoded by WP_015205564.1.
- L-Aspartate + Menaquinone 8 => H+ + Iminoaspartate + Menaquinol 8 in the cytosol. L-aspartate oxidase, encoded by WP_015205245.1.
- L-Aspartate + Fumarate => H+ + Iminoaspartate + Succinate in the cytosol. L-aspartate oxidase (EC 1.5.99), encoded by WP_015205245.1.
- L-Aspartate + O2 => H+ + Hydrogen peroxide + Iminoaspartate in the cytosol. L-aspartate oxidase (EC 1.4.3.16), encoded by WP_015205245.1.
- Dethiobiotin + 2 Sulfur <=> Biotin + Hydrogen sulfide in the cytosol. Biotin synthase (EC 2.8.1.6), no gene assigned.
- S-Adenosyl-L-methionine + Dethiobiotin + Sulfur => Biotin + 5'-Deoxyadenosine + H+ + L-Methionine in the cytosol. Biotin synthase (EC 2.8.1.6), encoded by WP_015204012.1.
- 5'-Deoxyadenosine + H2O => 5'-deoxyribose + Adenine in the cytosol. 5'-deoxyadenosine nuclosidase, no gene assigned.
- GTP + H2O => Cyclic pyranopterin monophosphate + Diphosphate in the cytosol. Cyclic pyranopterin monophosphate synthase (EC 4.1.99.18), encoded by WP_015203871.1 and WP_015204647.1.
- Cyclic pyranopterin monophosphate + Cu2+ + 2 MoaD Protein with thiocarboxylate => 5 H+ + 2 MoaD Protein with carboxylate + Molybdopterin in the cytosol. Molybdopterin synthase, no gene assigned.
- ATP + H+ + MoaD Protein with carboxylate => MoaD Protein with bound AMP + Diphosphate in the cytosol. Molybdopterin synthase sulfurylase, encoded by WP_015205609.1.
- IscS with bound sulfur + MoaD Protein with bound AMP + NADH => AMP + IscS sulfur acceptor protein + MoaD Protein with thiocarboxylate + NAD+ in the cytosol. MoaD sulfuration (nadh, assumed), no gene assigned.
- L-Cysteine + IscS sulfur acceptor protein => L-Alanine + IscS with bound sulfur in the cytosol. ISC Cysteine desulfuration, encoded by WP_015203676.1 or WP_041226702.1.
- [2Fe-1S] desulfurated iron-sulfur cluster + IscS with bound sulfur + IscU scaffold protein => 4 H+ + IscS sulfur acceptor protein + IscU with bound [2Fe-2S] cluster in the cytosol. ISC [2Fe-2S] regeneration, encoded by (WP_015203676.1 and WP_015205375.1) or (WP_015205375.1 and WP_041226702.1).
- FADH2 + 2 Fe2+ + 2 IscS with bound sulfur + IscU with bound [2Fe-2S] cluster => FAD + 6 H+ + 2 IscS sulfur acceptor protein + IscU with two bound [2Fe-2S] clusters in the cytosol. ISC [2Fe-2S] Synthesis II, encoded by WP_015203676.1 and WP_015205375.1.
- FADH2 + 2 H+ + IscU with two bound [2Fe-2S] clusters => FAD + IscU with bound [4Fe-4S] cluster in the cytosol. ISC [4Fe-4S] Reduction, encoded by WP_015205375.1 or (WP_015203676.1 and WP_015205375.1).
- 4 H+ + IscU with bound [4Fe-4S] cluster => [4Fe-4S] iron-sulfur cluster + IscU scaffold protein in the cytosol. ISC [4Fe-4S] Transfer, encoded by (WP_015203676.1 and WP_015205375.1) or (WP_015203965.1 and WP_015205375.1).
- [4Fe-4S] iron-sulfur cluster + 2 S-Adenosyl-L-methionine + H+ + NAD+ + Octanoate (protein bound) => [2Fe-2S] iron-sulfur cluster + 2 5'-Deoxyadenosine + 2 Fe2+ + Lipoate (protein bound) + 2 L-Methionine + NADH in the cytosol. Lipoate synthase, encoded by WP_015203709.1.
- [2Fe-2S] iron-sulfur cluster + S-Adenosyl-L-methionine + Dethiobiotin => [2Fe-1S] desulfurated iron-sulfur cluster + Biotin + 5'-Deoxyadenosine + H+ + L-Methionine in the cytosol. Biotin synthase, no gene assigned.
- 4 H+ + IscU with bound [2Fe-2S] cluster => [2Fe-2S] iron-sulfur cluster + IscU scaffold protein in the cytosol. ISC [2Fe-2S] Transfer, encoded by (WP_015203676.1 and WP_015205375.1) or (WP_015203965.1 and WP_015205375.1).
- ATP + H+ + Molybdopterin => Adenylated molybdopterin + Diphosphate in the cytosol. Molybdopterin adenylyltransferase (EC 2.7.7.75), encoded by WP_015202380.1.
- Molybdenum cofactor + Adenylated molybdopterin => AMP + Bis-molybdenum cofactor + Cu2+ in the cytosol. Bis-molybdenum cofactor synthase, encoded by WP_015204699.1.
- Bis-molybdenum cofactor + GTP + H+ => Bis-molybdopterin mono-guanine dinucleotide + Diphosphate in the cytosol. Bis-molybdopterin guanine dinucleotide synthase (single GDP), encoded by WP_015204946.1.
- Bis-molybdopterin mono-guanine dinucleotide + GTP + H+ => Bis-molybdopterin guanine dinucleotide + Diphosphate in the cytosol. Bis-molybdopterin guanine dinucleotide synthase, encoded by WP_015204946.1.
- 2 H+ + Molybdate + Adenylated molybdopterin => AMP + Cu2+ + H2O + Molybdenum cofactor in the cytosol. Molybdenum cofactor synthase, encoded by WP_015204699.1.
- D-Ribulose 5-phosphate => 3,4-dihydroxy-2-butanone 4-phosphate + Formate + H+ in the cytosol. 3,4-Dihydroxy-2-butanone-4-phosphate synthase (EC 4.1.99.12), encoded by WP_015203050.1.
- H+ + 1-hydroxy-2-methyl-2-(E)-butenyl 4-diphosphate + NADH => Dimethylallyl diphosphate + H2O + NAD+ in the cytosol. 1-hydroxy-2-methyl-2-(E)-butenyl 4-diphosphate reductase (dmpp) (EC 1.17.1.2), encoded by WP_015203768.1.
- Dimethylallyl diphosphate + Isopentenyl diphosphate => Geranyl diphosphate + Diphosphate in the cytosol. Dimethylallyltranstransferase (EC 2.5.1.1), encoded by WP_015203057.1 or WP_015204259.1.
- Geranyl diphosphate + Isopentenyl diphosphate => Farnesyl diphosphate + Diphosphate in the cytosol. Geranyltranstransferase (EC 2.5.1.10), encoded by WP_015203839.1 or WP_015204259.1.
- Farnesyl diphosphate + 5 Isopentenyl diphosphate => All-trans-Octaprenyl diphosphate + 5 Diphosphate in the cytosol. Octaprenyl pyrophosphate synthase (EC 2.5.1.90), encoded by WP_015204259.1.
- 4-Hydroxybenzoate + All-trans-Octaprenyl diphosphate => 3-Octaprenyl-4-hydroxybenzoate + Diphosphate in the cytosol. Hydroxybenzoate octaprenyltransferase (EC 2.5.1.39), encoded by WP_015202324.1.
- 3-Octaprenyl-4-hydroxybenzoate + H+ => 2-Octaprenylphenol + CO2 in the cytosol. Octaprenyl-hydroxybenzoate decarboxylase (EC 4.1.1.98), encoded by WP_015202259.1 or WP_041226667.1.
- 2-Octaprenylphenol + 0.5 O2 => 2-Octaprenyl-6-hydroxyphenol in the cytosol. 2-Octaprenylphenol hydroxylase, encoded by WP_015203630.1.
- Isopentenyl diphosphate <=> Dimethylallyl diphosphate in the cytosol. Isopentenyl-diphosphate D-isomerase (EC 5.3.3.2), encoded by WP_015204522.1.
- D-Erythrose 4-phosphate + H2O + NAD+ <=> 4-Phospho-D-erythronate + 2 H+ + NADH in the cytosol. Erythrose 4-phosphate dehydrogenase (EC 1.2.1.72), no gene assigned.
- 4-Phospho-D-erythronate + NAD+ <=> H+ + NADH + 2-Oxo-3-hydroxy-4-phosphobutanoate in the cytosol. Erythronate 4-phosphate (4per) dehydrogenase (EC 1.1.1.290), no gene assigned.
- ATP + GDP => AMP + H+ + Guanosine 3',5'-bis(diphosphate) in the cytosol. GDP diphosphokinase (EC 2.7.6.5), encoded by WP_015203189.1.
- H2O + Guanosine 3',5'-bis(diphosphate) => GDP + Diphosphate in the cytosol. Guanosine-3',5'-bis(diphosphate) 3'-diphosphatase (EC 3.1.7.2), encoded by WP_041226670.1.
- Reduced glutathione + H2O => Cys-Gly + L-Glutamate in the periplasm. Glutathione hydralase (periplasmic) (EC 3.4.19, 3.4.19.13), encoded by WP_015201284.1 or WP_015201379.1.
- GTP + H2O => 2-Amino-4-hydroxy-6-(erythro-1,2,3-trihydroxypropyl)dihydropteridine triphosphate + Formate + H+ in the cytosol. GTP cyclohydrolase I (EC 3.5.4.16), encoded by WP_015202928.1 or WP_015205288.1.
- 2-Amino-4-hydroxy-6-(erythro-1,2,3-trihydroxypropyl)dihydropteridine triphosphate + H2O => Dihydroneopterin monophosphate + H+ + Diphosphate in the cytosol. Dihydroneopterin triphosphate pyrophosphatase (EC 3.6.1.67), encoded by WP_015203060.1 or WP_015205130.1 or WP_041226107.1.
- Dihydroneopterin monophosphate + H2O => Dihydroneopterin + Phosphate in the cytosol. Dihydroneopterin monophosphate dephosphorylase (EC 3.6.1.-), encoded by WP_015201157.1 or WP_015205130.1.
- ATP + GTP => AMP + Guanosine 3'-diphosphate 5'-triphosphate + H+ in the cytosol. GTP diphosphokinase (EC 2.7.6.5), encoded by WP_015203189.1 or WP_041226670.1.
- Guanosine 3'-diphosphate 5'-triphosphate + H2O => GTP + Diphosphate in the cytosol. Guanosine 3'-diphosphate 5'-triphosphate 3'-diphosphatase (EC 3.1.7.2), no gene assigned.
- 4-Amino-5-hydroxymethyl-2-methylpyrimidine + ATP => 4-Amino-2-methyl-5-phosphomethylpyrimidine + ADP + H+ in the cytosol. Hydroxymethylpyrimidine kinase (ATP) (EC 2.7.1.49), encoded by WP_015201235.1.
- 4-Amino-2-methyl-5-phosphomethylpyrimidine + ATP => 2-Methyl-4-amino-5-hydroxymethylpyrimidine diphosphate + ADP in the cytosol. Phosphomethylpyrimidine kinase (EC 2.7.4.7), encoded by WP_015201235.1.
- Chorismate <=> Isochorismate in the cytosol. Isochorismate synthase (EC 5.4.4.2), encoded by WP_041226820.1.
- H+ + 1-hydroxy-2-methyl-2-(E)-butenyl 4-diphosphate + NADH => H2O + Isopentenyl diphosphate + NAD+ in the cytosol. 1-hydroxy-2-methyl-2-(E)-butenyl 4-diphosphate reductase (ipdp) (EC 1.17.1.2), encoded by WP_015203768.1.
- H+ + Octanoyl-ACP (n-C8:0ACP) => Acyl carrier protein + Octanoate (protein bound) in the cytosol. Lipoyl(octanoyl) transferase, encoded by WP_015201323.1.
- 3-Methyl-2-oxobutanoate + H2O + 5,10-Methylenetetrahydrofolate => 2-Dehydropantoate + 5,6,7,8-Tetrahydrofolate in the cytosol. 3-methyl-2-oxobutanoate hydroxymethyltransferase (EC 2.1.2.11), encoded by WP_015205061.1.
- 2-Dehydropantoate + H+ + NADPH => NADP+ + (R)-Pantoate in the cytosol. 2-dehydropantoate 2-reductase (EC 1.1.1.169), encoded by WP_015204218.1 or WP_015205069.1.
- H2O + NAD+ => AMP + 2 H+ + NMN in the cytosol. NAD diphosphatase (EC 3.6.1.9), encoded by WP_015203636.1.
- H2O + NMN => Ammonium + Nicotinate D-ribonucleotide in the cytosol. Nicotinamide-nucleotide amidase (EC 3.5.1.42), no gene assigned.
- ATP + NAD+ => ADP + H+ + NADP+ in the cytosol. NAD kinase (EC 2.7.1.23), encoded by WP_015203684.1 or WP_015203821.1.
- H2O + NAD+ => ADPribose + H+ + Nicotinamide in the cytosol. NAD nucleosidase (EC 3.5.1.-), no gene assigned.
- H2O + Nicotinamide => Nicotinate + Ammonium in the cytosol. Nicotinamidase (EC 3.5.1.19), no gene assigned.
- ATP + H2O + Nicotinate + 5-Phospho-alpha-D-ribose 1-diphosphate => ADP + Nicotinate D-ribonucleotide + Phosphate + Diphosphate in the cytosol. Nicotinic acid mononucleotide pyrophosphorylase (EC 6.3.4.21), encoded by WP_015205351.1.
- N-((R)-4-Phosphopantothenoyl)-L-cysteine + H+ => CO2 + Pantetheine 4'-phosphate in the cytosol. Phosphopantothenoylcysteine decarboxylase (EC 4.1.1.36), encoded by WP_015203836.1.
- ATP + H+ + Pantetheine 4'-phosphate => Dephospho-CoA + Diphosphate in the cytosol. Pantetheine-phosphate adenylyltransferase (EC 2.7.7.3), encoded by WP_015205443.1.
- ATP + Dephospho-CoA => ADP + CoA + H+ in the cytosol. Dephospho-CoA kinase (EC 2.7.1.24), encoded by WP_015202635.1.
- ATP + Pyridoxal => ADP + H+ + Pyridoxal 5'-phosphate in the cytosol. Pyridoxal kinase (EC 2.7.1.35), no gene assigned.
- ATP + N Ribosylnicotinamide C11H15N2O5 => ADP + H+ + NMN in the cytosol. Ribosylnicotinamide kinase (EC 2.7.1.22), encoded by WP_015201391.1.

Subsystem: Cofactor and Prosthetic Group Biosynthesis